Organism: Arcticibacterium luteifluviistationis. Proteins placed by automatic annotation (unreviewed entries).

Sub-pathway: malonyl-CoA from acetyl-CoA
Step 1 of 1: biotin carboxylase (EC 6.3.4.14). Genes: accC (DJ013_13950, A0A2Z4GDY6)
  N(6)-biotinyl-L-lysyl-[protein] + hydrogencarbonate + ATP = N(6)-carboxybiotinyl-L-lysyl-[protein] + ADP + phosphate + H(+) [RHEA:13501]
Step 1 of 1: acetyl-CoA carboxytransferase (EC 2.1.3.15). Genes: accA (DJ013_10975, A0A2Z4GC10), accD (DJ013_16885, A0A2Z4GFC6)
  N(6)-carboxybiotinyl-L-lysyl-[protein] + acetyl-CoA = N(6)-biotinyl-L-lysyl-[protein] + malonyl-CoA [RHEA:54728]

Pathway: malonyl-CoA biosynthesis (lipid metabolism) in Arcticibacterium luteifluviistationis.
